# Peptidoglycan biosynthesis - Gilvimarinus japonicus
KEGG pathway gjp00550
Organism: Gilvimarinus japonicus (Prokaryotes > Bacteria > other Gammaproteobacteria > Gilvimarinus)
Projected from a reference pathway through KEGG orthologs, so not all of it need apply to this organism.
Only part of this genome's gene assignments is listed here.
Class: Metabolism > Glycan biosynthesis and metabolism

Reactions:
UDP-N-acetyl-alpha-D-glucosamine => UDP-N-acetyl-3-(1-carboxyvinyl)-D-glucosamine. Phosphoenolpyruvate + UDP-N-acetyl-alpha-D-glucosamine <=> UDP-N-acetyl-3-(1-carboxyvinyl)-D-glucosamine + Orthophosphate (R00660, EC 2.5.1.7). Catalysed by UDP-N-acetylglucosamine 1-carboxyvinyltransferase: murA (R50076_07880).
UDP-N-acetyl-3-(1-carboxyvinyl)-D-glucosamine => UDP-N-acetylmuramate. UDP-N-acetylmuramate + NAD+ <=> UDP-N-acetyl-3-(1-carboxyvinyl)-D-glucosamine + NADH + H+ (R03191, EC 1.3.1.98). Catalysed by UDP-N-acetylmuramate dehydrogenase: murB (R50076_15210).
UDP-N-acetylmuramate => UDP-N-acetylmuramoyl-L-alanine. ATP + UDP-N-acetylmuramate + L-Alanine <=> ADP + Orthophosphate + UDP-N-acetylmuramoyl-L-alanine (R03193, EC 6.3.2.8). Catalysed by UDP-N-acetylmuramate--alanine ligase: murC (R50076_07410).
UDP-N-acetylmuramoyl-L-alanine => UDP-N-acetylmuramoyl-L-alanyl-D-glutamate. ATP + UDP-N-acetylmuramoyl-L-alanine + D-Glutamate <=> ADP + Orthophosphate + UDP-N-acetylmuramoyl-L-alanyl-D-glutamate (R02783, EC 6.3.2.9). Catalysed by UDP-N-acetylmuramoylalanine--D-glutamate ligase: murD (R50076_07380).
UDPMurNAc(oyl-L-Ala-D-gamma-Glu-L-Lys-D-Ala-D-Ala) + di-trans,poly-cis-Undecaprenyl phosphate => MurAc(oyl-L-Ala-D-gamma-Glu-L-Lys-D-Ala-D-Ala)-diphospho-undecaprenol. UDPMurNAc(oyl-L-Ala-D-gamma-Glu-L-Lys-D-Ala-D-Ala) + di-trans,poly-cis-Undecaprenyl phosphate <=> UMP + MurAc(oyl-L-Ala-D-gamma-Glu-L-Lys-D-Ala-D-Ala)-diphospho-undecaprenol (R05629, EC 2.7.8.13). Catalysed by phospho-N-acetylmuramoyl-pentapeptide-transferase: mraY (R50076_07370).
MurAc(oyl-L-Ala-D-gamma-Glu-L-Lys-D-Ala-D-Ala)-diphospho-undecaprenol => Undecaprenyl-diphospho-N-acetylmuramoyl-(N-acetylglucosamine)-L-alanyl-gamma-D-glutamyl-L-lysyl-D-alanyl-D-alanine. MurAc(oyl-L-Ala-D-gamma-Glu-L-Lys-D-Ala-D-Ala)-diphospho-undecaprenol + UDP-N-acetyl-alpha-D-glucosamine <=> Undecaprenyl-diphospho-N-acetylmuramoyl-(N-acetylglucosamine)-L-alanyl-gamma-D-glutamyl-L-lysyl-D-alanyl-D-alanine + UDP (R05662, EC 2.4.1.227). Catalysed by UDP-N-acetylglucosamine--N-acetylmuramyl-(pentapeptide) pyrophosphoryl-undecaprenol N-acetylglucosamine transferase: murG (R50076_07400).
UDP-N-acetylmuramoyl-L-alanyl-D-glutamate => UDP-N-acetylmuramoyl-L-alanyl-gamma-D-glutamyl-meso-2,6-diaminopimelate. ATP + UDP-N-acetylmuramoyl-L-alanyl-D-glutamate + meso-2,6-Diaminoheptanedioate <=> ADP + Orthophosphate + UDP-N-acetylmuramoyl-L-alanyl-gamma-D-glutamyl-meso-2,6-diaminopimelate (R02788, EC 6.3.2.13). Catalysed by UDP-N-acetylmuramoyl-L-alanyl-D-glutamate--2,6-diaminopimelate ligase: R50076_07350.
UDP-N-acetylmuramoyl-L-alanyl-D-glutamyl-6-carboxy-L-lysyl-D-alanyl-D-alanine + di-trans,poly-cis-Undecaprenyl phosphate => Undecaprenyl-diphospho-N-acetylmuramoyl-L-alanyl-D-glutamyl-meso-2,6-diaminopimeloyl-D-alanyl-D-alanine. UDP-N-acetylmuramoyl-L-alanyl-D-glutamyl-6-carboxy-L-lysyl-D-alanyl-D-alanine + di-trans,poly-cis-Undecaprenyl phosphate <=> UMP + Undecaprenyl-diphospho-N-acetylmuramoyl-L-alanyl-D-glutamyl-meso-2,6-diaminopimeloyl-D-alanyl-D-alanine (R05630, EC 2.7.8.13). Catalysed by phospho-N-acetylmuramoyl-pentapeptide-transferase: mraY.
Undecaprenyl-diphospho-N-acetylmuramoyl-L-alanyl-D-glutamyl-meso-2,6-diaminopimeloyl-D-alanyl-D-alanine => Undecaprenyl-diphospho-N-acetylmuramoyl-(N-acetylglucosamine)-L-alanyl-D-glutamyl-meso-2,6-diaminopimeloyl-D-alanyl-D-alanine. Undecaprenyl-diphospho-N-acetylmuramoyl-L-alanyl-D-glutamyl-meso-2,6-diaminopimeloyl-D-alanyl-D-alanine + UDP-N-acetyl-alpha-D-glucosamine <=> Undecaprenyl-diphospho-N-acetylmuramoyl-(N-acetylglucosamine)-L-alanyl-D-glutamyl-meso-2,6-diaminopimeloyl-D-alanyl-D-alanine + UDP (R05032, EC 2.4.1.227). Catalysed by UDP-N-acetylglucosamine--N-acetylmuramyl-(pentapeptide) pyrophosphoryl-undecaprenol N-acetylglucosamine transferase: murG.
UDP-N-acetyl-3-(1-carboxyvinyl)-D-glucosamine => UDP-N-acetylmuramate. UDP-N-acetylmuramate + NADP+ <=> UDP-N-acetyl-3-(1-carboxyvinyl)-D-glucosamine + NADPH + H+ (R03192, EC 1.3.1.98). Catalysed by UDP-N-acetylmuramate dehydrogenase: murB.
trans,trans-Farnesyl diphosphate => di-trans,poly-cis-Undecaprenyl diphosphate. trans,trans-Farnesyl diphosphate + 8 Isopentenyl diphosphate <=> di-trans,poly-cis-Undecaprenyl diphosphate + 8 Diphosphate (R06447, EC 2.5.1.31). Catalysed by undecaprenyl diphosphate synthase: uppS (R50076_19890).

Other genes on the map:
ftsI (R50076_07340): cell division protein FtsI (penicillin-binding protein 3) [K03587; EC 3.4.16.4]
ftsW (R50076_07390): (GenBank) putative lipid II flippase FtsW [K03588; EC 2.4.99.28]
mrcB (R50076_11330): penicillin-binding protein 1B [K05365; EC 2.4.99.28, 3.4.16.4]
mrdA (R50076_27150): penicillin-binding protein 2 [K05515; EC 3.4.16.4]
rodA (R50076_27140): peptidoglycan glycosyltransferase [K05837; EC 2.4.99.28]
